One subsystem of EMBL GEMs Gordonia aichiensis NBRC 108223, a genome-scale metabolic model of Gordonia aichiensis NBRC 108223: 3 reactions and 3 genes.
The model file names no subsystems; reactions are grouped by the subsystem or pathway that their identifiers have in BiGG, VMH, KEGG or MetaCyc, so a group may be only a fragment of its pathway.

1. Adenylate kinase (Inorganic triphosphate), EC 2.7.4.3
   AMP + Inorganic triphosphate ⇌ ADP + Diphosphate  (cytosol)
   Genes: WP_005170433.1

2. CTP synthase  NH3, EC 6.3.4.2
   ATP + Ammonium + UTP → ADP + CTP + 2 H+ + Phosphate  (cytosol)
   Genes: WP_083859122.1

3. 5-Methylcytosine aminohydrolase, EC 3.5.4.1
   H+ + H2O + 5-Methylcytosine ⇌ Ammonium + Thymine  (cytosol)
   Genes: WP_040519217.1

Subsystem: Nucleotide Metabolism